Clusters of the STRING functional association network
Organism: Mycobacteroides chelonae
Each line gives the genes, then the name.

whiB, AKC38903.1, AKC39066.1, AKC39067.1, AKC39068.1, pdtaR, AKC39861.1, pdtaS, whiB-2, AKC41738.1 -> Mixed, incl. Transcription factor WhiB, and ANTAR (AmiR and NasR transcription antitermination regulators) is an RNA-binding domain found in bacterial transcription antitermination regulatory proteins. The majority of the domain consists of a coiled-coil.
AKC38903.1, pdtaR, AKC39861.1, pdtaS, whiB-2 -> Transcription factor WhiB, and ANTAR (AmiR and NasR transcription antitermination regulators) is an RNA-binding domain found in bacterial transcription antitermination regulatory proteins. The majority of the domain consists of a coiled-coil.
AKC39916.1, AKC39917.1, AKC39918.1, AKC39919.1, AKC39920.1, AKC39921.1, AKC39922.1, AKC39923.1 -> Mixed, incl. ABC1 atypical kinase-like domain, and ThiF family
AKC38260.1, AKC38856.1, AKC38857.1, AKC38858.1, trmI, mpa, dop, pup, AKC41307.1, prcA, AKC38892.1, AKC41308.1, AKC38896.1, pafA, AKC38900.1, AKC38901.1, tatA, AKC41309.1 -> Mixed, incl. Proteasomal protein catabolic process, and TAT protein transport complex
AKC38260.1, mpa, dop, pup, AKC41307.1, prcA, pafA, AKC38900.1, AKC38901.1, tatA, AKC41309.1 -> Proteasomal protein catabolic process, and TAT protein transport complex
mpa, pup, AKC41307.1, prcA, pafA -> Proteasomal protein catabolic process
AKC41046.1, AKC37549.1, AKC37550.1, AKC37551.1, AKC40849.1, AKC40850.1, AKC40851.1, AKC40852.1 -> Mixed, incl. Estradiol 17-beta-dehydrogenase activity, and Fatty acid elongation
AKC38260.1, AKC38900.1, AKC38901.1, tatA, AKC41309.1 -> TAT protein transport complex, and WYL domain
AKC38760.1, lipA, AKC38762.1, AKC38763.1, AKC38764.1 -> Protein lipoylation, and Cholesterol 26-hydroxylase activity
AKC37528.1, AKC37529.1, AKC41277.1, AKC38743.1, glnA_5, AKC38745.1, AKC38746.1, AKC38747.1, AKC39667.1, AKC39668.1, AKC39670.1, glnB, AKC39672.1 -> Mixed, incl. Ammonia transport, and GlnD PII-uridylyltransferase
AKC39667.1, AKC39668.1, AKC39670.1, glnB, AKC39672.1 -> Regulation of nitrogen utilization, and Ammonia transport
AKC41277.1, AKC38743.1, glnA_5, AKC38745.1, AKC38746.1 -> TAP-like protein, and Ammonia ligase activity
AKC37792.1, AKC38913.1, AKC41313.1, AKC38914.1, AKC41314.1, AKC38915.1, AKC38916.1, AKC39120.1, AKC39403.1, AKC39404.1, AKC39512.1, AKC39514.1 -> Mixed, incl. Alkaloid catabolic process, and Cellular response to iron ion starvation
AKC38913.1, AKC41313.1, AKC38914.1, AKC41314.1, AKC38915.1, AKC38916.1 -> Mixed, incl. Alkaloid catabolic process, and Lipoprotein metabolic process
arsA_1, AKC41049.1, AKC37585.1, AKC37586.1, AKC37587.1, AKC38341.1, nucS, AKC38346.1, AKC38349.1, AKC38350.1, AKC38793.1, AKC38998.1, AKC38999.1, AKC39000.1, AKC39001.1, AKC39790.1, rebM_2, AKC39792.1, AKC39793.1, artP, AKC40341.1, AKC40342.1 -> Mostly uncharacterized, incl. Arsenite transport, and Ketone catabolic process
arsA_1, AKC41049.1, AKC37585.1, AKC37586.1, AKC37587.1, AKC38793.1, AKC39790.1, rebM_2, AKC39792.1, AKC39793.1, artP, AKC40341.1, AKC40342.1 -> Mixed, incl. Arsenite transport, and Endoribonuclease L-PSP
arsA_1, AKC41049.1, AKC38793.1, AKC40341.1, AKC40342.1 -> Arsenite transport, and Ubiquinone binding
AKC39790.1, rebM_2, AKC39792.1, AKC39793.1, artP -> Mixed, incl. Protein alkylation, and Ubiquinone
AKC38341.1, nucS, AKC38998.1, AKC38999.1, AKC39000.1, AKC39001.1 -> Mixed, incl. Xenobiotic export from cell, and Peptidase family M20/M25/M40
lsr2, AKC38707.1, AKC38708.1, AKC38709.1, AKC39190.1, AKC39191.1, hup, kdgR_1, AKC39716.1, AKC39717.1, AKC41540.1, AKC40650.1, AKC40651.1, AKC40652.1 -> Mixed, incl. Peroxiredoxin activity, and HIT domain
AKC39190.1, AKC39191.1, AKC40650.1, AKC40651.1, AKC40652.1 -> Peroxiredoxin activity, and HIT domain
lsr2, hup, kdgR_1, AKC39716.1, AKC39717.1, AKC41540.1 -> Mixed, incl. Response to iron ion, and Chromosome condensation
AKC38014.1, AKC41200.1, AKC41251.1, AKC38726.1, AKC38727.1, AKC38728.1, AKC41274.1, AKC38729.1, AKC38730.1, AKC38731.1, AKC41275.1, AKC38732.1, AKC38770.1, AKC38771.1, AKC38772.1, AKC38906.1, cobM, AKC38908.1, cobI, cobH, AKC38911.1, cobN, AKC41354.1, AKC39090.1, AKC39091.1, AKC39092.1, AKC39093.1, AKC39094.1, AKC39174.1, AKC39254.1, AKC39472.1, AKC41440.1, AKC41441.1, cysG_1, AKC39613.1, cobO, AKC39615.1, AKC39619.1, AKC39933.1, AKC39934.1, AKC40321.1, AKC41616.1, AKC40322.1, AKC40323.1, AKC40324.1, hemL2, AKC40325.1, AKC40326.1, AKC41620.1, AKC40329.1, AKC40330.1, AKC41621.1, hemB, AKC40331.1, hemC, AKC40333.1, AKC41711.1 -> Mixed, incl. Porphyrin and chlorophyll metabolism, and Cytochrome complex assembly
AKC38014.1, AKC41200.1, AKC41251.1, AKC38726.1, AKC38727.1, AKC38728.1, AKC41274.1, AKC38729.1, AKC38730.1, AKC38731.1, AKC41275.1, AKC38732.1, AKC38770.1, AKC38771.1, AKC38772.1, AKC38906.1, cobM, AKC38908.1, cobI, cobH, AKC38911.1, cobN, AKC39174.1, AKC39254.1, AKC39472.1, AKC41440.1, AKC41441.1, cysG_1, AKC39613.1, cobO, AKC39615.1, AKC39619.1, AKC39933.1, AKC39934.1, AKC40321.1, AKC41616.1, AKC40322.1, AKC40323.1, AKC40324.1, hemL2, AKC40325.1, AKC40326.1, AKC41620.1, AKC40329.1, AKC40330.1, AKC41621.1, hemB, AKC40331.1, hemC, AKC40333.1, AKC41711.1 -> Porphyrin and chlorophyll metabolism, and Cytochrome complex assembly
AKC38014.1, AKC41200.1, AKC41251.1, AKC38726.1, AKC38770.1, AKC38771.1, AKC38772.1, AKC38906.1, cobM, AKC38908.1, cobI, cobH, AKC38911.1, cobN, AKC39174.1, AKC39254.1, AKC39472.1, AKC41440.1, AKC41441.1, cysG_1, AKC39613.1, cobO, AKC39615.1, AKC39619.1, AKC39933.1, AKC39934.1, AKC40321.1, AKC41616.1, AKC40322.1, AKC40323.1, AKC40324.1, hemL2, AKC40325.1, AKC40326.1, hemB, AKC40331.1, hemC, AKC40333.1 -> Porphyrin and chlorophyll metabolism, and Cytochrome complex assembly
AKC41251.1, AKC39174.1, AKC39254.1, AKC39472.1, AKC41440.1, AKC41441.1, cysG_1, AKC39933.1, AKC39934.1, AKC40321.1, AKC41616.1, AKC40322.1, AKC40323.1, AKC40324.1, hemL2, AKC40325.1, AKC40326.1, hemB, AKC40331.1, hemC, AKC40333.1 -> Heme biosynthetic process, and Cytochrome complex assembly
AKC37451.1, AKC37505.1, AKC37506.1, AKC40787.1, AKC40954.1, AKC40955.1 -> Fatty acid beta-oxidation using acyl-CoA dehydrogenase, and Phosphotransferase enzyme family
AKC39174.1, AKC39254.1, AKC39472.1, AKC41440.1, AKC41441.1, cysG_1, AKC39933.1, AKC39934.1, hemB, AKC40331.1, hemC, AKC40333.1 -> Porphyrin biosynthesis, and Uroporphyrinogen-III synthase HemD
AKC39174.1, hemB, AKC40331.1, hemC, AKC40333.1 -> Protoporphyrinogen IX metabolic process
AKC40321.1, AKC41616.1, AKC40322.1, AKC40323.1, AKC40324.1, hemL2 -> Cytochrome complex assembly, and glutamate-1-semialdehyde 2,1-aminomutase activity
AKC38014.1, AKC41200.1, AKC38726.1, AKC38770.1, AKC38771.1, AKC38772.1, AKC38906.1, cobM, AKC38908.1, cobI, cobH, AKC38911.1, cobN, AKC39613.1, cobO, AKC39615.1, AKC39619.1 -> Cobalamin metabolic process
AKC38014.1, AKC38906.1, cobM, AKC38908.1, cobI, cobH, AKC38911.1, cobN, AKC39613.1, cobO, AKC39615.1 -> Cobalamin metabolic process
AKC38014.1, AKC38906.1, cobM, AKC38908.1, cobI -> Tetrapyrrole (Corrin/Porphyrin) Methylases
AKC38726.1, AKC38770.1, AKC38771.1, AKC38772.1, AKC39619.1 -> Cobalamin biosynthesis
AKC38729.1, AKC38730.1, AKC38731.1, AKC41275.1, AKC38732.1 -> Mixed, incl. Domain of unknown function (DUF2470), and RNA-DNA hybrid ribonuclease activity
AKC41354.1, AKC39090.1, AKC39091.1, AKC39092.1, AKC39093.1, AKC39094.1 -> Mixed, incl. Fluoride transmembrane transport, and Acetyltransferase (GNAT) domain
narL_1, AKC37310.1, crp_1, AKC37620.1, tcrX_1, AKC41085.1, AKC37822.1, AKC41095.1, AKC41120.1, prrA_1, mprA, AKC41140.1, AKC38344.1, AKC38397.1, AKC38398.1, AKC41259.1, AKC38669.1, AKC38670.1, prrA_2, AKC38749.1, AKC41328.1, AKC39012.1, AKC39013.1, AKC39147.1, AKC41370.1, relA, AKC39414.1, AKC39415.1, AKC39681.1, AKC39682.1, AKC39683.1, AKC41498.1, AKC39684.1, AKC39994.1, cpxA, mtrA, AKC41546.1, AKC40091.1, AKC41572.1, AKC40092.1, AKC40093.1, AKC40244.1, AKC41596.1, AKC40260.1, AKC40261.1, AKC40262.1, gppA_2, regX3, AKC40382.1, AKC41700.1, AKC40728.1, AKC40729.1, AKC40730.1, AKC41701.1, AKC40731.1, AKC40732.1, AKC41702.1, AKC40839.1, AKC40922.1 -> Intracellular signal transduction, and P-type potassium transmembrane transporter activity
narL_1, AKC37310.1, tcrX_1, AKC41085.1, AKC37822.1, AKC41095.1, AKC41120.1, prrA_1, mprA, AKC41140.1, AKC38397.1, AKC38398.1, AKC41259.1, AKC38669.1, AKC38670.1, prrA_2, AKC38749.1, AKC39147.1, AKC41370.1, AKC39681.1, AKC39682.1, AKC39683.1, AKC41498.1, AKC39684.1, AKC39994.1, cpxA, mtrA, AKC41546.1, AKC40091.1, AKC41572.1, AKC40092.1, AKC40093.1, AKC40244.1, AKC41596.1, AKC40260.1, AKC40261.1, AKC40262.1, regX3, AKC40382.1, AKC41700.1, AKC40728.1, AKC40729.1, AKC40730.1, AKC40731.1, AKC40732.1, AKC41702.1, AKC40839.1 -> Phosphorelay signal transduction system, and P-type potassium transmembrane transporter activity
narL_1, AKC37310.1, tcrX_1, AKC41085.1, AKC37822.1, AKC41095.1, AKC41120.1, prrA_1, mprA, AKC41140.1, AKC38397.1, AKC38398.1, AKC41259.1, AKC38669.1, AKC38670.1, prrA_2, AKC38749.1, AKC39147.1, AKC41370.1, AKC39681.1, AKC39682.1, AKC39683.1, AKC41498.1, AKC39684.1, AKC39994.1, cpxA, mtrA, AKC41546.1, AKC40091.1, AKC41572.1, AKC40092.1, AKC40093.1, AKC40244.1, AKC41596.1, AKC40260.1, AKC40261.1, AKC40262.1, regX3, AKC40382.1, AKC40839.1 -> Phosphorelay signal transduction system, and P-type potassium transmembrane transporter activity
tcrX_1, AKC41085.1, AKC41120.1, prrA_1, mprA, AKC41140.1, AKC41259.1, AKC38669.1, AKC38670.1, prrA_2, AKC38749.1, AKC39147.1, AKC41370.1, AKC39681.1, AKC39682.1, AKC39683.1, AKC41498.1, AKC39684.1, AKC39994.1, cpxA, mtrA, AKC41546.1, regX3, AKC40382.1 -> Two-component regulatory system, and P-type potassium transmembrane transporter activity
